# Lysine degradation - Yersinia aleksiciae
KEGG pathway yak00310
Organism: Yersinia aleksiciae (Prokaryotes > Bacteria > Enterobacteria > Yersinia)
Genes are placed on KEGG's reference pathway by orthology. The organism may not use every step.
Class: Metabolism > Amino acid metabolism

## Reactions
- 5-Oxopentanoate <=> Glutarate. 5-Oxopentanoate + NAD+ + H2O <=> Glutarate + NADH + H+ (R02401, EC 1.2.1.20). Catalysed by succinate-semialdehyde dehydrogenase / glutarate-semialdehyde dehydrogenase: gabD (ACZ76_06835).
- Crotonoyl-CoA => (S)-3-Hydroxybutanoyl-CoA. (S)-3-Hydroxybutanoyl-CoA <=> Crotonoyl-CoA + H2O (R03026, EC 4.2.1.17). Catalysed by 3-hydroxyacyl-CoA dehydrogenase / enoyl-CoA hydratase / 3-hydroxybutyryl-CoA epimerase: fadJ (ACZ76_02780); 3-hydroxyacyl-CoA dehydrogenase / enoyl-CoA hydratase / 3-hydroxybutyryl-CoA epimerase / enoyl-CoA isomerase: fadB (ACZ76_10570).
- (S)-3-Hydroxybutanoyl-CoA <=> Acetoacetyl-CoA. (S)-3-Hydroxybutanoyl-CoA + NAD+ <=> Acetoacetyl-CoA + NADH + H+ (R01975, EC 1.1.1.35). Catalysed by 3-hydroxyacyl-CoA dehydrogenase / enoyl-CoA hydratase / 3-hydroxybutyryl-CoA epimerase: fadJ; 3-hydroxyacyl-CoA dehydrogenase / enoyl-CoA hydratase / 3-hydroxybutyryl-CoA epimerase / enoyl-CoA isomerase: fadB.
- L-Lysine <=> D-Lysine (R00460, EC 5.1.1.10). Catalysed by amino-acid racemase: ACZ76_02715.
- 2-Oxoadipate => (R)-2-Hydroxyglutarate. 2-Oxoadipate + Oxygen <=> (R)-2-Hydroxyglutarate + CO2 (R13011, EC 1.13.11.93). Catalysed by 2-oxoadipate dioxygenase/decarboxylase: ACZ76_16545.
- [Dihydrolipoyllysine-residue succinyltransferase] S-glutaryldihydrolipoyllysine => Glutaryl-CoA. Glutaryl-CoA + Enzyme N6-(dihydrolipoyl)lysine <=> CoA + [Dihydrolipoyllysine-residue succinyltransferase] S-glutaryldihydrolipoyllysine (R02571, EC 2.3.1.61). Catalysed by 2-oxoglutarate dehydrogenase E2 component (dihydrolipoamide succinyltransferase): ACZ76_15245.
- Enzyme N6-(dihydrolipoyl)lysine => Enzyme N6-(lipoyl)lysine. Enzyme N6-(dihydrolipoyl)lysine + NAD+ <=> Enzyme N6-(lipoyl)lysine + NADH + H+ (R07618, EC 1.8.1.4). Catalysed by dihydrolipoyl dehydrogenase: ACZ76_12605, ACZ76_09805.
